GMP biosynthesis in Pycnococcus provasolii

Class: Purine metabolism. Proteins placed by automatic annotation (unreviewed entries).

Sub-pathway: GMP from XMP (L-Gln route)
Step 1 of 1: GMP synthase (glutamine-hydrolyzing) (EC 6.3.5.2). Genes: PPROV_000572900 (A0A830HI30)
  XMP + L-glutamine + ATP + H2O = GMP + L-glutamate + AMP + diphosphate + 2 H(+) [RHEA:11680]
